1-deoxy-D-xylulose 5-phosphate biosynthesis in Paenibacillus rhizosphaerae

Class: Metabolic intermediate biosynthesis. Proteins placed by automatic annotation (unreviewed entries).

Sub-pathway: 1-deoxy-D-xylulose 5-phosphate from D-glyceraldehyde 3-phosphate and pyruvate
Step 1 of 1: 1-deoxy-D-xylulose-5-phosphate synthase (EC 2.2.1.7). Genes: dxs (BK138_13305, A0A1R1EV94)
  D-glyceraldehyde 3-phosphate + pyruvate + H(+) = 1-deoxy-D-xylulose 5-phosphate + CO2 [RHEA:12605]
